Organism: Carica papaya
Source: MapMan bin assignment (PLAZA 5.0)

Exporter (1):
Cpa.g.sc7.188

Apyrase (1):
Cpa.g.sc128.26

Adenosine proton symporter (2):
Cpa.g.sc27.139 Cpa.g.sc34.66

Nucleoside hydrolase (2):
Cpa.g.c30474, Cpa.g.c34728

Adenine uptake transporter (2):
Cpa.g.sc19.84, Cpa.g.sc4.66

MapMan bin: Nucleotide metabolism > purines > extracellular ATP
Identifier: 6.1.6
Parent bin: Nucleotide metabolism > purines
Child terms with annotated genes: Nucleotide metabolism > purines > extracellular ATP > ATP exporter (ANT1) (1); Nucleotide metabolism > purines > extracellular ATP > apyrase (APY) (1); Nucleotide metabolism > purines > extracellular ATP > adenosine proton symporter (ENT3) (2); Nucleotide metabolism > purines > extracellular ATP > nucleoside hydrolase (NSH3) (2); Nucleotide metabolism > purines > extracellular ATP > adenine uptake transporter (AZG) (2)
